UMP biosynthesis via de novo pathway in Shewanella bicestrii

Class: Pyrimidine metabolism. Proteins placed by automatic annotation (unreviewed entries).

Sub-pathway: (S)-dihydroorotate from bicarbonate
Step 1 of 3: carbamoyl-phosphate synthase (glutamine-hydrolyzing) (EC 6.3.5.5); glutaminase (EC 3.5.1.2). Genes: carA (CF168_15960, A0A220UQL8)
  hydrogencarbonate + L-glutamine + 2 ATP + H2O = carbamoyl phosphate + L-glutamate + 2 ADP + phosphate + 2 H(+) [RHEA:18633]
  L-glutamine + H2O = L-glutamate + NH4(+) [RHEA:15889]
Step 1 of 3: carbamoyl-phosphate synthase (glutamine-hydrolyzing) (EC 6.3.5.5); carbamoyl-phosphate synthase (ammonia) (EC 6.3.4.16). Genes: carB (CF168_15955, A0A220UQG2)
  hydrogencarbonate + L-glutamine + 2 ATP + H2O = carbamoyl phosphate + L-glutamate + 2 ADP + phosphate + 2 H(+) [RHEA:18633]
  hydrogencarbonate + NH4(+) + 2 ATP = carbamoyl phosphate + 2 ADP + phosphate + 2 H(+) [RHEA:18029]
Step 2 of 3: aspartate carbamoyltransferase (EC 2.1.3.2). Genes: CF168_05500 (A0A220UK96)
  carbamoyl phosphate + L-aspartate = N-carbamoyl-L-aspartate + phosphate + H(+) [RHEA:20013]
Step 3 of 3: dihydroorotase (EC 3.5.2.3). Genes: pyrC (CF168_04440, A0A220UU35)
  (S)-dihydroorotate + H2O = N-carbamoyl-L-aspartate + H(+) [RHEA:24296]

Sub-pathway: orotate from (S)-dihydroorotate (quinone route)
Step 1 of 1: dihydroorotate dehydrogenase (quinone) (EC 1.3.5.2). Genes: pyrD (CF168_11790, A0A220UNB3)
  (S)-dihydroorotate + a quinone = orotate + a quinol [RHEA:30187]

Sub-pathway: UMP from orotate
Step 1 of 2: orotate phosphoribosyltransferase (EC 2.4.2.10). Genes: pyrE (CF168_01845, A0A220UHN7)
  orotidine 5'-phosphate + diphosphate = orotate + 5-phospho-alpha-D-ribose 1-diphosphate [RHEA:10380]
Step 2 of 2: orotidine-5'-phosphate decarboxylase (EC 4.1.1.23). Genes: pyrF (CF168_10785, A0A220UM48)
  orotidine 5'-phosphate + H(+) = UMP + CO2 [RHEA:11596]
